DNA replication in Bifidobacterium apousia

Class: Genetic information processing. Proteins placed by automatic annotation (unreviewed entries).

Member: ribonucleoside-diphosphate reductase (EC 1.17.4.1). Genes: nrdF (FPK30_01710, A0A556R5N7), nrdE (FPK30_01705, A0A556R5P0), nrdF (FPK30_01695, A0A556R5P1)
  a 2'-deoxyribonucleoside 5'-diphosphate + [thioredoxin]-disulfide + H2O = a ribonucleoside 5'-diphosphate + [thioredoxin]-dithiol [RHEA:23252]
